Quorum sensing - Acidaminococcus intestini
KEGG pathway ain02024
Organism: Acidaminococcus intestini (Prokaryotes > Bacteria > other Bacillota > Acidaminococcus)
The steps and any description are KEGG's general ones. This genome's genes are matched to them by orthology.
Class: Cellular Processes > Cellular community - prokaryotes

Quorum sensing (QS) is a regulatory system that allows bacteria to share information about cell density and adjust gene expression accordingly. All QS bacteria produce and release chemical signal molecules called autoinducers (AIs) that increase in concentration as a function of cell density. The most commonly studied AIs belong to one of the following three categories: acylated homoserine lactones, also referred to as AI-1, used by Gram-negative bacteria; peptide signals, used by Gram-positive bacteria; and AI-2, used by both Gram-negative and Gram-positive bacteria. QS can be divided into at least 4 steps: production of AIs by the bacterial cell; release of AIs, either actively or passively, into the surrounding environment; recognition of AIs by specific receptors; and leading to changes in gene regulation once they exceed a threshold concentration. The processes controlled by QS include virulence, competence, conjugation, antibiotic production, motility, sporulation, and biofilm formation.

## Interactions and regulation (reference wiring, genes placed by orthology)
- Oxygen activates Acin_1080 [ciaH].
- luxS is linked to R-THMF (relation type not given).

## Genes
- luxS (Acin_2058): quorum-sensing autoinducer [K07173; EC 4.4.1.21]
- hfq (Acin_0938): RNA chaperone Hfq [K03666]
- trpE (Acin_2192): anthranilate synthase component I [K01657; EC 4.1.3.27]
- trpG (Acin_2191): anthranilate synthase component II [K01658; EC 4.1.3.27]
- aroF (Acin_1697): 3-deoxy-7-phosphoheptulonate synthase [K01626; EC 2.5.1.54]
- livK (Acin_0132): extracellular ligand-binding receptor [K01999]
- livH (Acin_0135): inner-membrane translocator [K01997]
- livM (Acin_0136): inner-membrane translocator [K01998]
- livG (Acin_0137): ABC branched-chain amino acid transporter [K01995]
- livF (Acin_0138): ABC branched-chain amino acid transporter [K01996]
- fadD (Acin_0217): long-chain fatty-acid CoA ligase [K01897; EC 6.2.1.3]
- ribD (Acin_0358): riboflavin biosynthesis protein ribD [K11752; EC 3.5.4.26, 1.1.1.193]
- Acin_1080: two-component system sensor histidine kinase [K14982; EC 2.7.13.3]
- yidC (Acin_2451): sporulation associated-membrane protein [K03217]
- Acin_2213: conserved hypothetical protein [K03073]
- Acin_1212: hypothetical protein [K03075]
- secY (Acin_2318): preprotein translocase subunit secY [K03076]
- yajC (Acin_0767): preprotein translocase subunit yajC [K03210]
- secA (Acin_1716): preprotein translocase subunit secA [K03070; EC 7.4.2.8]
- ftsY (Acin_0653): signal recognition particle-docking protein ftsY [K03110]
- ffh (Acin_0396): signal recognition particle protein [K03106; EC 3.6.5.4]
- Acin_0441: conserved hypothetical protein
